# Protein modification > phosphorylation > TKL protein kinase superfamily > MLK protein kinase families

Organism: Chenopodium quinoa
Source: MapMan bin assignment (MapMan store resource 546)

Protein modification > phosphorylation > TKL protein kinase superfamily > MLK protein kinase families > protein kinase (MLK-I) (4):
aur62012236-ra, aur62004455-ra, aur62023495-ra, aur62022868-ra

Protein modification > phosphorylation > TKL protein kinase superfamily > MLK protein kinase families > protein kinase (MLK-II) (2):
aur62012409-ra, aur62031530-ra

Protein modification > phosphorylation > TKL protein kinase superfamily > MLK protein kinase families > protein kinase (MLK-PP2C) (2):
aur62021044-ra, aur62018399-ra

Identifier: 18.4.1.31
Parent bin: Protein modification > phosphorylation > TKL protein kinase superfamily
Child terms with annotated genes: Protein modification > phosphorylation > TKL protein kinase superfamily > MLK protein kinase families > protein kinase (MLK-I) (4); Protein modification > phosphorylation > TKL protein kinase superfamily > MLK protein kinase families > protein kinase (MLK-II) (2); Protein modification > phosphorylation > TKL protein kinase superfamily > MLK protein kinase families > protein kinase (MLK-PP2C) (2)
